FoF1-type ATP synthase in Planctomyces SH-PL14

Genome GCF_001610835.1 (Planctomycetota); 7 of 12 orthologous groups present.

- AtpA, FoF1-type ATP synthase, alpha subunit (COG0056; EC 7.1.2.2): VT03_RS25240 (WP_082846522.1, 529 aa)
  ATP + H2O + 4 H(+)(in) = ADP + phosphate + 5 H(+)(out)
- AtpD, FoF1-type ATP synthase, beta subunit (COG0055; EC 7.1.2.2): VT03_RS25230 (WP_075095565.1, 480 aa)
  ATP + H2O + 4 H(+)(in) = ADP + phosphate + 5 H(+)(out)
- AtpG, FoF1-type ATP synthase, gamma subunit (COG0224; EC 7.1.2.2): VT03_RS25235 (WP_075095566.1, 290 aa)
  ATP + H2O + 4 H(+)(in) = ADP + phosphate + 5 H(+)(out)
- AtpH, FoF1-type ATP synthase, delta subunit (COG0712; EC 7.1.2.2): VT03_RS25245 (WP_075095567.1, 213 aa)
  ATP + H2O + 4 H(+)(in) = ADP + phosphate + 5 H(+)(out)
- AtpC, FoF1-type ATP synthase, epsilon subunit (COG0355; EC 7.1.2.2): VT03_RS08065 (WP_075092516.1, 136 aa)
  ATP + H2O + 4 H(+)(in) = ADP + phosphate + 5 H(+)(out)
- AtpB, FoF1-type ATP synthase, membrane subunit a (COG0356; EC 7.1.2.2): VT03_RS25260 (WP_075095570.1, 308 aa)
  ATP + H2O + 4 H(+)(in) = ADP + phosphate + 5 H(+)(out)
- AtpF, FoF1-type ATP synthase, membrane subunit b or b' (COG0711; EC 7.1.2.2): VT03_RS25250 (WP_075095568.1, 234 aa)
  ATP + H2O + 4 H(+)(in) = ADP + phosphate + 5 H(+)(out)
Not found in this genome: AtpE (COG0636), AtpI (COG3312), AtpZ (COG5336), Atp1 (COG5756), AtpR (COG5757)
